# Biosynthesis of various plant secondary metabolites - Clostridium diolis
KEGG pathway cdy00999
Organism: Clostridium diolis (Prokaryotes > Bacteria > Clostridia > Clostridium)
The steps and any description are KEGG's general ones. This genome's genes are matched to them by orthology.
Class: Metabolism > Biosynthesis of other secondary metabolites

Reactions:
  L-Methionine => S-Adenosyl-L-methionine. Orthophosphate + Diphosphate + S-Adenosyl-L-methionine <=> ATP + L-Methionine + H2O (R00177, EC 2.5.1.6). Catalysed by S-adenosylmethionine synthetase: F3K33_02480, F3K33_11335, F3K33_20725.
  cis-beta-D-Glucosyl-2-hydroxycinnamate => cis-2-Hydroxycinnamate. cis-beta-D-Glucosyl-2-hydroxycinnamate + H2O <=> cis-2-Hydroxycinnamate + D-Glucose (R04998, EC 3.2.1.21). Catalysed by beta-glucosidase: F3K33_19245, F3K33_19275, F3K33_20580, F3K33_23795, F3K33_25570; beta-glucosidase: F3K33_19465.
